# Cell wall organisation > hemicellulose > xyloglucan > modification and degradation > 1,6-alpha-xylosidase

Organism: Vaccinium macrocarpon
Source: MapMan bin assignment (PLAZA 5.0)

Genes assigned to this bin (1):
- vmacro01377

Identifier: 21.2.1.2.5
Parent bin: Cell wall organisation > hemicellulose > xyloglucan > modification and degradation
